Riboflavin/FAD biosynthesis in Methylacidimicrobium AP8

Genome GCF_903064525.1 (Verrucomicrobiota); 7 of 12 orthologous groups present.

- ribA, GTP cyclohydrolase II (COG0807; EC 3.5.4.25): MTHMO_RS10470 (WP_202214722.1, 412 aa)
- RibD1, Diaminohydroxyphosphoribosylaminopyrimidine deaminase (COG0117; EC 3.5.4.26): MTHMO_RS02350 (WP_202213362.1, 364 aa)
- RibD2, 5-amino-6-(5-phosphoribosylamino)uracil reductase (COG1985; EC 1.1.1.193): MTHMO_RS02350 (WP_202213362.1, 364 aa)
- RibB, 3,4-dihydroxy-2-butanone 4-phosphate synthase (COG0108; EC 4.1.99.12): MTHMO_RS10470 (WP_202214722.1, 412 aa)
- RibE, 6,7-dimethyl-8-ribityllumazine synthase (COG0054; EC 2.5.1.78): MTHMO_RS02335 (WP_202213359.1, 135 aa)
- RibC, Riboflavin synthase (COG0307; EC 2.5.1.9): MTHMO_RS10635 (WP_202214751.1, 200 aa)
- RibF1, FAD synthase (COG0196; EC 2.7.7.2): MTHMO_RS00875 (WP_202213117.1, 314 aa)
Not found in this genome: gch3 (COG2429), ArfB (COG1402), RibCA (COG1731), RifK (COG1339), RibL (COG0615)
